FAD biosynthesis in Alkalibacillus haloalkaliphilus

Class: Cofactor biosynthesis. Proteins placed by automatic annotation (unreviewed entries).

Sub-pathway: FAD from FMN
Step 1 of 1: FAD synthase (EC 2.7.7.2); riboflavin kinase (EC 2.7.1.26). Genes: ribC (AHA02nite_07420, A0A511W1N8)
  FMN + ATP + H(+) = FAD + diphosphate [RHEA:17237]
  riboflavin + ATP = FMN + ADP + H(+) [RHEA:14357]
